Gluconeogenesis in Aquirhabdus parva HYN0046

Genome GCF_003351745.1 (Gammaproteobacteria); 4 of 6 orthologous groups present.

- PpsA, Phosphoenolpyruvate synthase/pyruvate phosphate dikinase (COG0574; EC 2.7.9.1;EC 2.7.9.2): HYN46_RS07590 (WP_114898816.1, 788 aa)
  pyruvate + phosphate + ATP = phosphoenolpyruvate + AMP + diphosphate + H(+); pyruvate + ATP + H2O = phosphoenolpyruvate + AMP + phosphate + 2 H(+)
- PckG, Phosphoenolpyruvate carboxykinase, GTP-dependent (COG1274; EC 4.1.1.32): HYN46_RS09440 (WP_114899150.1, 620 aa)
  oxaloacetate + GTP = phosphoenolpyruvate + GDP + CO2
- Fbp, Fructose-1,6-bisphosphatase (COG0158; EC 3.1.3.11): HYN46_RS07895 (WP_114898872.1, 342 aa)
  beta-D-fructose 1,6-bisphosphate + H2O = beta-D-fructose 6-phosphate + phosphate
- SuhB, Archaeal fructose-1,6-bisphosphatase (COG0483; EC 3.1.3.11): HYN46_RS12585 (WP_114899700.1, 277 aa)
  beta-D-fructose 1,6-bisphosphate + H2O = beta-D-fructose 6-phosphate + phosphate
Not found in this genome: PckA (COG1866), FbpC (COG3855)
